DNA replication - Aeromicrobium sp. A1-2
KEGG pathway aeb03030
Organism: Aeromicrobium sp. A1-2 (Prokaryotes > Bacteria > Actinomycetota > Aeromicrobium)
Genes are placed on KEGG's reference pathway by orthology. The organism may not use every step.
Class: Genetic Information Processing > Replication and repair

## Genes
- C6I20_05515: DEDD exnuclease domain-containing protein [K02342; EC 2.7.7.7]
- C6I20_13480: DNA polymerase III subunit epsilon [K02342; EC 2.7.7.7]
- C6I20_05775: DNA polymerase III subunit alpha [K02337; EC 2.7.7.7]
- C6I20_14505: DNA polymerase III subunit gamma/tau [K02343; EC 2.7.7.7]
- C6I20_14025: DNA polymerase III subunit delta' [K02341; EC 2.7.7.7]
- holA (C6I20_04465): DNA polymerase III subunit delta [K02340; EC 2.7.7.7]
- C6I20_15475: DNA polymerase III subunit beta [K02338; EC 2.7.7.7]
- dnaB (C6I20_15725): replicative DNA helicase [K02314; EC 5.6.2.3]
- C6I20_04840: DNA primase [K02316; EC 2.7.7.101]
- C6I20_08775: single-stranded DNA-binding protein [K03111]
- C6I20_15695: single-stranded DNA-binding protein [K03111]
- C6I20_06765: hypothetical protein [K03469; EC 3.1.26.4]
- C6I20_05015: bifunctional RNase H/acid phosphatase [K22316; EC 3.1.26.4, 3.1.3.73]
- C6I20_09735: ribonuclease HII [K03470; EC 3.1.26.4]
- C6I20_05950: DNA polymerase I [K02335; EC 2.7.7.7]
- C6I20_10060: DNA ligase (NAD(+)) LigA [K01972; EC 6.5.1.2]
